L-phenylalanine biosynthesis in Calocera cornea HHB12733

Class: Amino-acid biosynthesis. Proteins placed by automatic annotation (unreviewed entries).

Other members. Genes: CALCODRAFT_470190 (A0A165FRL3)
